MapMan bin: Coenzyme metabolism > chlorophyll metabolism > chlorophyll catabolism > PAO-phyllobilin pathway > red chlorophyll catabolite reductase (RCCR)
Species: Cucumis sativus
Database: MapMan bin assignment (MapMan store resource 536)
Identifier: 7.13.2.5.4
Parent bin: Coenzyme metabolism > chlorophyll metabolism > chlorophyll catabolism > PAO-phyllobilin pathway

Genes assigned to this bin (2):
- csav3_2g016730
- csav3_2g016720
